Histidine metabolism in Sulfurimonas denitrificans DSM 1251
Subsystem of EMBL GEMs Sulfurimonas denitrificans DSM 1251, a genome-scale metabolic model of Sulfurimonas denitrificans DSM 1251. It holds 9 reactions and 9 genes.
The model file names no subsystems; reactions are grouped by the subsystem or pathway that their identifiers have in BiGG, VMH, KEGG or MetaCyc, so a group may be only a fragment of its pathway.

reaction | equation | compartment | EC | gene rule | PMID
HISTP: Histidinol-phosphatase | H2O + L-Histidinol phosphate -> L-Histidinol + Phosphate | cytosol | 3.1.3.15 | WP_011372710.1 or WP_011373480.1 | -
HISTD: Histidinol dehydrogenase | H2O + L-Histidinol + 2 Nicotinamide adenine dinucleotide -> 3 H+ + L-Histidine + 2 Nicotinamide adenine dinucleotide - reduced | cytosol | 1.1.1.23 | WP_011372131.1 | -
PRPPS: Phosphoribosylpyrophosphate synthetase | ATP + Alpha-D-Ribose 5-phosphate <-> AMP + H+ + 5-Phospho-alpha-D-ribose 1-diphosphate | cytosol | 2.7.6.1 | WP_011373254.1 | -
ATPPRT: ATP phosphoribosyltransferase | ATP + 5-Phospho-alpha-D-ribose 1-diphosphate -> Diphosphate + 1-(5-Phosphoribosyl)-ATP | cytosol | 2.4.2.17 | WP_011372519.1 | -
PRATPP: Phosphoribosyl-ATP pyrophosphatase | H2O + 1-(5-Phosphoribosyl)-ATP -> H+ + Diphosphate + 1-(5-Phosphoribosyl)-AMP | cytosol | 3.6.1.31 | WP_011373489.1 | -
PRAMPC: Phosphoribosyl-AMP cyclohydrolase | H2O + 1-(5-Phosphoribosyl)-AMP -> 1-(5-Phosphoribosyl)-5-[(5-phosphoribosylamino)methylideneamino]imidazole-4-carboxamide | cytosol | 3.5.4.19 | WP_011373489.1 | -
PRMICI: 1-(5-phosphoribosyl)-5-[(5-phosphoribosylamino)methylideneamino)imidazole-4-carboxamide isomerase | 1-(5-Phosphoribosyl)-5-[(5-phosphoribosylamino)methylideneamino]imidazole-4-carboxamide <-> 5-[(5-phospho-1-deoxyribulos-1-ylamino)methylideneamino]-1-(5-phosphoribosyl)imidazole-4-carboxamide | cytosol | 5.3.1.16 | WP_011373291.1 | -
IG3PS: Imidazole-glycerol-3-phosphate synthase | L-Glutamine + 5-[(5-phospho-1-deoxyribulos-1-ylamino)methylideneamino]-1-(5-phosphoribosyl)imidazole-4-carboxamide -> 5-Amino-1-(5-Phospho-D-ribosyl)imidazole-4-carboxamide + D-erythro-1-(Imidazol-4-yl)glycerol 3-phosphate + L-Glutamate + H+ | cytosol | 4.1.3.- | WP_011373705.1 or (WP_011373292.1 and WP_011373705.1) | -
IGPDH: Imidazoleglycerol-phosphate dehydratase | D-erythro-1-(Imidazol-4-yl)glycerol 3-phosphate -> H2O + 3-(Imidazol-4-yl)-2-oxopropyl phosphate | cytosol | 4.2.1.19 | WP_011372710.1 | -